Pathway: RNA degradation - Pseudoalteromonas rubra
KEGG pathway prr03018
Organism: Pseudoalteromonas rubra (Prokaryotes > Bacteria > other Gammaproteobacteria > Pseudoalteromonas)
The steps and any description are KEGG's general ones. This genome's genes are matched to them by orthology.
Class: Genetic Information Processing > Folding, sorting and degradation

The correct processing, quality control and turnover of cellular RNA molecules are critical to many aspects in the expression of genetic information. In eukaryotes, two major pathways of mRNA decay exist and both pathways are initiated by poly(A) shortening of the mRNA. In the 5' to 3' pathway, this is followed by decapping which then permits the 5' to 3' exonucleolytic degradation of transcripts. In the 3' to 5' pathway, the exosome, a large multisubunit complex, plays a key role. The exosome exists in archaeal cells, too. In bacteria, endoribonuclease E, a key enzyme involved in RNA decay and processing, organizes a protein complex called degradosome. RNase E or R interacts with the phosphate-dependent exoribonuclease polynucleotide phosphorylase, DEAD-box helicases, and additional factors in the RNA-degrading complex.

## Genes
* AT705_16980: RNA pyrophosphohydrolase [K08311; EC 3.6.1.-]
* AT705_05525: ribonuclease [K08300; EC 3.1.26.12]
* AT705_12695: RNA helicase [K03732; EC 5.6.2.7]
* eno (AT705_16965): enolase [K01689; EC 4.2.1.11]
* AT705_18375: polyribonucleotide nucleotidyltransferase [K00962; EC 2.7.7.8]
* AT705_00625: DEAD/DEAH box helicase [K11927; EC 5.6.2.7]
* AT705_08125: ATP-dependent RNA helicase RhlE [K11927; EC 5.6.2.7]
* AT705_21675: RNA helicase [K11927; EC 5.6.2.7]
* AT705_10290: exoribonuclease R [K12573; EC 3.1.13.1]
* AT705_06450: RNA helicase [K05592; EC 5.6.2.7]
* AT705_09195: ATP-dependent DNA helicase RecQ [K03654; EC 5.6.2.4]
* AT705_23265: recombinase RecQ [K03654; EC 5.6.2.4]
* rho (AT705_12685): transcription termination factor Rho [K03628]
* AT705_06720: ATP-dependent 6-phosphofructokinase [K00850; EC 2.7.1.11]
* dnaK (AT705_21605): molecular chaperone DnaK [K04043]
* groEL (AT705_10415): molecular chaperone GroEL [K04077; EC 5.6.1.7]
* AT705_08775: RNA-binding protein hfq [K03666]
* AT705_14630: polyphosphate kinase [K00937; EC 2.7.4.1]
* AT705_09355: poly(A) polymerase [K00970; EC 2.7.7.19]
